A KEGG organism pathway
Organism: Terrisporobacter mayombei (Prokaryotes > Bacteria > Clostridia > Terrisporobacter)
The steps and any description are KEGG's general ones. This genome's genes are matched to them by orthology.

Reaction sequence 1 (genes listed for only part of it):
1. L-Glutamate => 4-Aminobutanoate. L-Glutamate <=> 4-Aminobutanoate + CO2 (R00261, EC 4.1.1.15). Catalysed by glutamate decarboxylase: gadB (TEMA_32830).
2. 4-Aminobutanoate <=> Succinate semialdehyde. 4-Aminobutanoate + 2-Oxoglutarate <=> Succinate semialdehyde + L-Glutamate (R01648, EC 2.6.1.19). Catalysed by 4-aminobutyrate aminotransferase: TEMA_17170.
3. Succinate semialdehyde => Succinate. Reaction R00713 or R00714. No gene is listed for this step.

Further reactions:
Pyruvate => Acetyl-CoA. Acetyl-CoA + Formate <=> CoA + Pyruvate (R00212, EC 2.3.1.54). Catalysed by formate C-acetyltransferase: pflB (TEMA_25810).
Pyruvate => (S)-2-Acetolactate. (S)-2-Acetolactate + CO2 <=> 2 Pyruvate (R00226, EC 2.2.1.6). Catalysed by acetolactate synthase I/II/III large subunit: ilvB (TEMA_40020).
Pyruvate => Acetyl-CoA. 2 Reduced ferredoxin + Acetyl-CoA + CO2 + 2 H+ <=> 2 Oxidized ferredoxin + Pyruvate + CoA (R01196, EC 1.2.7.1, 1.2.7.11). Catalysed by 2-oxoglutarate/2-oxoacid ferredoxin oxidoreductase subunit alpha: korA (TEMA_27820); 2-oxoglutarate/2-oxoacid ferredoxin oxidoreductase subunit beta: korB (TEMA_27810); pyruvate-ferredoxin/flavodoxin oxidoreductase: TEMA_40440.
Butanal => Butanoyl-CoA. Butanal + CoA + NAD+ <=> Butanoyl-CoA + NADH + H+ (R01172, EC 1.2.1.10). Catalysed by acetaldehyde dehydrogenase (acetylating): adhE_1 (TEMA_11670); acetaldehyde dehydrogenase / alcohol dehydrogenase: adhE_3 (TEMA_20190), adhE_4 (TEMA_20240).
Butanoyl-CoA <=> Butanoylphosphate. Butanoyl-CoA + Orthophosphate <=> CoA + Butanoylphosphate (R01174, EC 2.3.1.19). Catalysed by phosphate butyryltransferase: pta_1 (TEMA_24520), pta_2 (TEMA_27860).
Butanoic acid <=> Butanoylphosphate. ATP + Butanoic acid <=> ADP + Butanoylphosphate (R01688, EC 2.7.2.7). Catalysed by butyrate kinase: buk2_1 (TEMA_24540), buk2_2 (TEMA_27850).
4-Hydroxybutanoic acid <=> Succinate semialdehyde. 4-Hydroxybutanoic acid + NAD+ <=> Succinate semialdehyde + NADH + H+ (R01644, EC 1.1.1.61). Catalysed by 4-hydroxybutyrate dehydrogenase: adh1 (TEMA_32180).
Glutaconyl-1-CoA => Crotonoyl-CoA. Glutaconyl-1-CoA <=> Crotonoyl-CoA + CO2 (R03028, EC 1.3.8.6, 7.2.4.5). Catalysed by carboxybiotin decarboxylase: gcdB (TEMA_35960); glutaconyl-CoA/methylmalonyl-CoA decarboxylase subunit gamma: gcdC (TEMA_35950); glutaconyl-CoA/methylmalonyl-CoA decarboxylase subunit delta: TEMA_35940.
Succinyl-CoA <=> Succinate. Succinyl-CoA + Acetate <=> Acetyl-CoA + Succinate (R10343, EC 2.8.3.18). Catalysed by succinyl-CoA:acetate CoA-transferase: cat1 (TEMA_35880).

Compounds on the reference map, across all species:
Pyruvate; Acetyl-CoA; L-Glutamate; 2-Oxoglutarate; Succinate; Succinyl-CoA; Fumarate; Methanol; Butanoyl-CoA; Acetoacetate; Acetone; Succinate semialdehyde; Butanoic acid; Acetoacetyl-CoA; 4-Aminobutanoate; (S)-3-Hydroxy-3-methylglutaryl-CoA; (R)-Malate; Diacetyl; (R)-Acetoin; Crotonoyl-CoA; 4-Hydroxybutanoic acid; (R)-3-Hydroxybutanoate; (S)-3-Hydroxybutanoyl-CoA; Maleic acid; Butanal; (S)-Acetoin; Propan-2-ol; Vinylacetyl-CoA; Glutaconyl-1-CoA; Butanoylphosphate; 2-Hydroxyglutarate; (R,R)-Butane-2,3-diol; (S,S)-Butane-2,3-diol; 2-Hydroxyglutaryl-CoA; (R)-3-Hydroxybutanoyl-CoA; (R)-3-((R)-3-Hydroxybutanoyloxy)butanoate; (S)-2-Acetolactate; 1-Butanol; Poly-beta-hydroxybutyrate; 3-Butynoate; 3-Butyn-1-al; 3-Butyn-1-ol; 4-Hydroxybutyryl-CoA; Methyl acetate; meso-2,3-Butanediol; Propane; Butane

This pathway is Butanoate metabolism - Terrisporobacter mayombei.
KEGG pathway tmy00650
Class: Metabolism > Carbohydrate metabolism

Related pathways:
Glycolysis / Gluconeogenesis; Citrate cycle (TCA cycle); Alanine, aspartate and glutamate metabolism; Arginine and proline metabolism; Pyruvate metabolism; Vitamin B6 metabolism
